L-arginine biosynthesis in Corynebacterium phocae

Class: Amino-acid biosynthesis. Proteins placed by automatic annotation (unreviewed entries).

Sub-pathway: N(2)-acetyl-L-ornithine from L-glutamate
Step 1 of 4: amino-acid N-acetyltransferase (EC 2.3.1.1); glutamate N-acetyltransferase (EC 2.3.1.35). Genes: argJ (CPHO_06435, A0A1L7D363)
  L-glutamate + acetyl-CoA = N-acetyl-L-glutamate + CoA + H(+) [RHEA:24292]
  N(2)-acetyl-L-ornithine + L-glutamate = N-acetyl-L-glutamate + L-ornithine [RHEA:15349]
Step 2 of 4: acetylglutamate kinase (EC 2.7.2.8). Genes: argB (CPHO_06430, A0A1L7D389)
  N-acetyl-L-glutamate + ATP = N-acetyl-L-glutamyl 5-phosphate + ADP [RHEA:14629]
Step 3 of 4: N-acetyl-gamma-glutamyl-phosphate reductase (EC 1.2.1.38). Genes: argC (CPHO_06440, A0A1L7D3A7)
  N-acetyl-L-glutamate 5-semialdehyde + phosphate + NADP(+) = N-acetyl-L-glutamyl 5-phosphate + NADPH + H(+) [RHEA:21588]
Step 4 of 4: acetylornithine transaminase (EC 2.6.1.11). Genes: argD (CPHO_06425, A0A1L7D3D7)
  N(2)-acetyl-L-ornithine + 2-oxoglutarate = N-acetyl-L-glutamate 5-semialdehyde + L-glutamate [RHEA:18049]

Sub-pathway: carbamoyl phosphate from bicarbonate
Step 1 of 1: carbamoyl-phosphate synthase (glutamine-hydrolyzing) (EC 6.3.5.5). Genes: carA (CPHO_05695, A0A1L7D385)
  hydrogencarbonate + L-glutamine + 2 ATP + H2O = carbamoyl phosphate + L-glutamate + 2 ADP + phosphate + 2 H(+) [RHEA:18633]
  L-glutamine + H2O = L-glutamate + NH4(+) [RHEA:15889]
Step 1 of 1: carbamoyl-phosphate synthase (glutamine-hydrolyzing) (EC 6.3.5.5); carbamoyl-phosphate synthase (ammonia) (EC 6.3.4.16). Genes: carB (CPHO_05700, A0A1L7D3F5)
  hydrogencarbonate + L-glutamine + 2 ATP + H2O = carbamoyl phosphate + L-glutamate + 2 ADP + phosphate + 2 H(+) [RHEA:18633]
  hydrogencarbonate + NH4(+) + 2 ATP = carbamoyl phosphate + 2 ADP + phosphate + 2 H(+) [RHEA:18029]

Sub-pathway: L-arginine from L-ornithine and carbamoyl phosphate
Step 2 of 3: argininosuccinate synthase (EC 6.3.4.5). Genes: argG (CPHO_06410, A0A1L7D380)
  L-citrulline + L-aspartate + ATP = 2-(N(omega)-L-arginino)succinate + AMP + diphosphate + H(+) [RHEA:10932]
Step 3 of 3: argininosuccinate lyase (EC 4.3.2.1). Genes: argH (CPHO_06405, A0A1L7D3C4)
  2-(N(omega)-L-arginino)succinate = fumarate + L-arginine [RHEA:24020]

Not placed at a step:
Other members. Genes: argR (CPHO_06415, A0A1L7D3A8)
